Sphingolipid metabolism - Lodderomyces beijingensis
KEGG pathway lbg00600
Organism: Lodderomyces beijingensis (Eukaryotes > Fungi > Ascomycetes > Pichiomycetes)
Derived from the reference map by orthology, which does not show that the pathway is active here.
Class: Metabolism > Lipid metabolism

Ceramide biosynthesis (module M00094, complete in this genome):
Step 1: Palmitoyl-CoA + L-Serine => 3-Dehydrosphinganine. Palmitoyl-CoA + L-Serine <=> 3-Dehydrosphinganine + CoA + CO2 (R01281, EC 2.3.1.50). Catalysed by serine palmitoyltransferase: LCB2 (92206465), LODBEIA_P18180 (92207014).
Step 2: 3-Dehydrosphinganine => Sphinganine. Sphinganine + NADP+ <=> 3-Dehydrosphinganine + NADPH + H+ (R02978, EC 1.1.1.102). Catalysed by 3-dehydrosphinganine reductase: KSR1 (92207063).
Step 3: Sphinganine => Dihydroceramide. Acyl-CoA + Sphinganine <=> CoA + Dihydroceramide (R06517, EC 2.3.1.297). Catalysed by very-long-chain ceramide synthase: LAG1 (92206129), LAC1 (92208589).
Step 4: Dihydroceramide => N-Acylsphingosine. Dihydroceramide + 2 Ferrocytochrome b5 + Oxygen + 2 H+ <=> N-Acylsphingosine + 2 Ferricytochrome b5 + 2 H2O (R06519, EC 1.14.19.17). Catalysed by sphingolipid 4-desaturase/C4-monooxygenase: DES1 (92210587).

Sphingosine degradation (module M00100, complete in this genome):
Step 1: Sphingosine => Sphingosine 1-phosphate. Sphingosine + ATP <=> Sphingosine 1-phosphate + ADP (R01926, EC 2.7.1.91). Catalysed by sphingosine kinase: LCB4 (92205841).
Step 2: Sphingosine 1-phosphate => Ethanolamine phosphate. Sphingosine 1-phosphate <=> Ethanolamine phosphate + Hexadecenal (R06516, EC 4.1.2.27). Catalysed by sphinganine-1-phosphate aldolase: LODBEIA_P33730 (92208569).

Further reactions:
- N-Acylsphingosine => Glucosylceramide. UDP-glucose + N-Acylsphingosine <=> UDP + Glucosylceramide (R01497, EC 2.4.1.80). Catalysed by ceramide glucosyltransferase: HSX11 (92210201).
- Dihydroceramide => Sphinganine. Dihydroceramide + H2O <=> Fatty acid + Sphinganine (R06518, EC 3.5.1.23). Catalysed by dihydroceramidase: YDC1 (92209170).
- Sphinganine => Sphinganine 1-phosphate. ATP + Sphinganine <=> ADP + Sphinganine 1-phosphate (R02976, EC 2.7.1.91). Catalysed by sphingosine kinase: LCB4.
- Sphinganine 1-phosphate => Ethanolamine phosphate. Sphinganine 1-phosphate <=> Ethanolamine phosphate + Hexadecanal (R02464, EC 4.1.2.27). Catalysed by sphinganine-1-phosphate aldolase: LODBEIA_P33730.
- Sphinganine 1-phosphate => Sphinganine. Sphinganine 1-phosphate + H2O <=> Sphinganine + Orthophosphate (R06520, EC 3.1.3.4, 3.1.3.-). Catalysed by dihydrosphingosine 1-phosphate phosphatase: LODBEIA_P29950 (92208191).
- Sphinganine => Phytosphingosine. Sphinganine + 2 Ferrocytochrome b5 + Oxygen + 2 H+ <=> Phytosphingosine + 2 Ferricytochrome b5 + H2O (R06525, EC 1.14.18.5). Catalysed by sphinganine C4-monooxygenase: SUR2 (92205594).
- Phytosphingosine => Phytoceramide. C26-CoA + Phytosphingosine <=> CoA + Phytoceramide (R06527, EC 2.3.1.297). Catalysed by very-long-chain ceramide synthase: LAG1, LAC1.
- Dihydroceramide => Phytoceramide. Dihydroceramide + 2 Ferrocytochrome b5 + Oxygen + 2 H+ <=> Phytoceramide + 2 Ferricytochrome b5 + H2O (R06526, EC 1.14.18.5). Catalysed by sphinganine C4-monooxygenase: SUR2.
- Sphingomyelin => N-Acylsphingosine. Sphingomyelin + H2O <=> N-Acylsphingosine + Choline phosphate (R02541, EC 3.1.4.12). Catalysed by sphingomyelin phosphodiesterase 2: ISC1 (92206874).
- Gangliotriaosylceramide-II3 sulfate => Lactosylceramide sulfate. Gangliotriaosylceramide-II3 sulfate + H2O <=> Lactosylceramide sulfate + N-Acetyl-D-galactosamine (R12963, EC 3.2.1.52). Catalysed by hexosaminidase: LODBEIA_P00050 (92205201), LODBEIA_P11630 (92206359), LODBEIA_P11720 (92206368), LODBEIA_P21150 (92207311), LODBEIA_P30820 (92208278), LODBEIA_P33880 (92208584), LODBEIA_P39230 (92209119), LODBEIA_P47330 (92209929), LODBEIA_P47420 (92209938), LODBEIA_P57570 (92210953).
- Globoside => alpha-D-Galactosyl-(1->4)-beta-D-galactosyl-(1->4)-beta-D-glucosyl-(1<->1)-ceramide. alpha-D-Galactosyl-(1->4)-beta-D-galactosyl-(1->4)-beta-D-glucosyl-(1<->1)-ceramide + N-Acetyl-D-galactosamine <=> Globoside + H2O (R04184, EC 3.2.1.52). Catalysed by hexosaminidase: LODBEIA_P00050, LODBEIA_P11630, LODBEIA_P11720, LODBEIA_P21150, LODBEIA_P30820, LODBEIA_P33880, LODBEIA_P39230, LODBEIA_P47330, LODBEIA_P47420, LODBEIA_P57570.
- N-Acetyl-D-galactosaminyl-(N-acetylneuraminyl)-D-galactosyl-D-glucosylceramide => GM3. N-Acetyl-D-galactosaminyl-(N-acetylneuraminyl)-D-galactosyl-D-glucosylceramide + H2O <=> GM3 + N-Acetyl-D-galactosamine (R04586, EC 3.2.1.52). Catalysed by hexosaminidase: LODBEIA_P00050, LODBEIA_P11630, LODBEIA_P11720, LODBEIA_P21150, LODBEIA_P30820, LODBEIA_P33880, LODBEIA_P39230, LODBEIA_P47330, LODBEIA_P47420, LODBEIA_P57570.
- GA2 => Lactosylceramide. GA2 + H2O <=> Lactosylceramide + N-Acetyl-D-galactosamine (R03492, EC 3.2.1.52). Catalysed by hexosaminidase: LODBEIA_P00050, LODBEIA_P11630, LODBEIA_P11720, LODBEIA_P21150, LODBEIA_P30820, LODBEIA_P33880, LODBEIA_P39230, LODBEIA_P47330, LODBEIA_P47420, LODBEIA_P57570.

Modules complete in this genome:
- Sphingosine degradation (M00100)
- Ceramide biosynthesis (M00094)
